Pathway: Arginine and proline metabolism - Cohnella cholangitidis
KEGG pathway cchl00330
Organism: Cohnella cholangitidis (Prokaryotes > Bacteria > Bacilli > Cohnella)
Derived from the reference map by orthology, which does not show that the pathway is active here.
Only part of this genome's gene assignments is listed here.
Class: Metabolism > Amino acid metabolism

Polyamine biosynthesis, arginine => agmatine => putrescine => spermidine (module M00133, partly present)
Step 1: L-Arginine => Agmatine. Reaction R00566.
Step 2: Agmatine => Putrescine. Agmatine + H2O <=> Putrescine + Urea (R01157, EC 3.5.3.11). Catalysed by agmatinase: speB (FPL14_16145).
Step 3: New starting compound: S-Adenosyl-L-methionine => S-Adenosylmethioninamine. Reaction R00178.
Step 4: S-Adenosylmethioninamine + Putrescine => Spermidine. S-Adenosylmethioninamine + Putrescine <=> 5'-Methylthioadenosine + Spermidine (R01920, EC 2.5.1.16). Catalysed by spermidine synthase: speE (FPL14_16140).

Further reactions
  N4-Acetylaminobutanal => 4-Acetamidobutanoate. N4-Acetylaminobutanal + NAD+ + H2O <=> 4-Acetamidobutanoate + NADH + H+ (R05050, EC 1.2.1.3). Catalysed by aldehyde dehydrogenase (NAD+): FPL14_08005.
  (S)-1-Pyrroline-5-carboxylate <=> L-Proline. L-Proline + NADP+ <=> (S)-1-Pyrroline-5-carboxylate + NADPH + H+ (R01251, EC 1.5.1.2). Catalysed by pyrroline-5-carboxylate reductase: proC (FPL14_27120).
  (S)-1-Pyrroline-5-carboxylate <=> L-Proline. L-Proline + NAD+ <=> (S)-1-Pyrroline-5-carboxylate + NADH + H+ (R01248, EC 1.5.1.2). Catalysed by pyrroline-5-carboxylate reductase: proC.
  4-Aminobutyraldehyde => 4-Aminobutanoate. 4-Aminobutyraldehyde + NADP+ + H2O <=> 4-Aminobutanoate + NADPH + H+ (R01986, EC 1.2.1.3). Catalysed by aldehyde dehydrogenase (NAD+): FPL14_08005.
  4-Aminobutyraldehyde => 4-Aminobutanoate. 4-Aminobutyraldehyde + NAD+ + H2O <=> 4-Aminobutanoate + NADH + H+ (R02549, EC 1.2.1.3). Catalysed by aldehyde dehydrogenase (NAD+): FPL14_08005.
  N1-[(S)-3-amino-3-carboxypropyl]agmatine => N1-(3-Aminopropyl)agmatine. N1-[(S)-3-amino-3-carboxypropyl]agmatine <=> N1-(3-Aminopropyl)agmatine + CO2 (R13284, EC 4.1.1.127). Catalysed by carboxyaminopropylagmatine decarboxylase: nspC (FPL14_13235).
  L-1-Pyrroline-3-hydroxy-5-carboxylate => Hydroxyproline. Hydroxyproline + NAD+ <=> L-1-Pyrroline-3-hydroxy-5-carboxylate + NADH + H+ (R03291, EC 1.5.1.2). Catalysed by pyrroline-5-carboxylate reductase: proC.
  L-1-Pyrroline-3-hydroxy-5-carboxylate => Hydroxyproline. Hydroxyproline + NADP+ <=> L-1-Pyrroline-3-hydroxy-5-carboxylate + NADPH + H+ (R03293, EC 1.5.1.2). Catalysed by pyrroline-5-carboxylate reductase: proC.

Modules complete in this genome
  Proline biosynthesis, glutamate => proline (M00015)
